Organism: Salvia bowleyana
Source: MapMan bin assignment (PLAZA 5.0)

Genes assigned to this bin (3):
- SalBow2G2292
- SalBow3G2390
- SalBow7G1040

MapMan bin: Carbohydrate metabolism > gluconeogenesis > phosphoenolpyruvate carboxykinase
Identifier: 3.10.1
Parent bin: Carbohydrate metabolism > gluconeogenesis
